Organism: Acinetobacter shaoyimingii. Proteins placed by automatic annotation (unreviewed entries).

Member: glycine hydroxymethyltransferase (EC 2.1.2.1). Genes: glyA (G8E00_10725, A0A6G8RWS5)
  (6R)-5,10-methylene-5,6,7,8-tetrahydrofolate + glycine + H2O = (6S)-5,6,7,8-tetrahydrofolate + L-serine [RHEA:15481]
Member: methylenetetrahydrofolate reductase (NADH) (EC 1.5.1.54); methylenetetrahydrofolate reductase [NAD(P)H] (EC 1.5.1.20). Genes: metF (G8E00_05295, A0A6G8RU47)
  (6S)-5-methyl-5,6,7,8-tetrahydrofolate + NAD(+) = (6R)-5,10-methylene-5,6,7,8-tetrahydrofolate + NADH + H(+) [RHEA:19821]
Member: methylenetetrahydrofolate dehydrogenase (NADP(+)) (EC 1.5.1.5); methenyltetrahydrofolate cyclohydrolase (EC 3.5.4.9). Genes: folD (G8E00_11700, A0A6G8RXB4)
  (6R)-5,10-methylene-5,6,7,8-tetrahydrofolate + NADP(+) = (6R)-5,10-methenyltetrahydrofolate + NADPH [RHEA:22812]
  (6R)-5,10-methenyltetrahydrofolate + H2O = (6R)-10-formyltetrahydrofolate + H(+) [RHEA:23700]

Pathway: tetrahydrofolate interconversion (one-carbon metabolism) in Acinetobacter shaoyimingii.
